Phosphate and sulfur in Geodermatophilus amargosae DSM 46136
Subsystem of EMBL GEMs Geodermatophilus amargosae DSM 46136, a genome-scale metabolic model of Geodermatophilus amargosae DSM 46136. It holds 3 reactions and 1 gene.
The model file names no subsystems; reactions are grouped by the subsystem or pathway that their identifiers have in BiGG, VMH, KEGG or MetaCyc, so a group may be only a fragment of its pathway.

1. FMN dependent monooxygenase  hexanesulfonate (FDMO3_1)
   O2 + Flavin mononucleotide reduced + Hexanesulfonate -> FMN + H+ + H2O + Sulfite + Hexanal  (cytosol)
   Genes: WP_093582137.1

2. Sulfite reductase  NADPH2 (SULR_1), EC 1.8.1.2
   4 H+ + 3 NADPH + Sulfite -> 3 H2O + Hydrogen sulfide + 3 NADP+  (cytosol)

3. FMN dependent monooxygenase  taurine (FDMO4_1)
   O2 + Taurine + Flavin mononucleotide reduced -> FMN + H+ + H2O + Sulfite + Aminoacetaldehyde  (cytosol)
   Genes: WP_093582137.1